EMBL GEMs Ekhidna lutea DSM 19307: Nucleotide Salvage Pathway
Organism: Ekhidna lutea DSM 19307
92 reactions and 43 genes.
The model file names no subsystems; reactions are grouped by the subsystem or pathway that their identifiers have in BiGG, VMH, KEGG or MetaCyc, so a group may be only a fragment of its pathway.

reaction | equation | compartment | EC | gene rule | PMID
ADK1: Adenylate kinase | AMP + ATP <-> 2 ADP | cytosol | 2.7.4.3 | WP_089356529.1 | -
ADK3: Adentylate kinase (GTP) | AMP + GTP <-> ADP + GDP | cytosol | 2.7.4.4 | WP_089356529.1 or WP_089356779.1 | -
AMPN: AMP nucleosidase | AMP + H2O -> Adenine + Alpha-D-Ribose 5-phosphate | cytosol | 3.2.2.4 | WP_089356912.1 | -
ADD: Adenine deaminase | Adenine + H+ + H2O -> Hypoxanthine + Ammonium | cytosol | 3.5.4.2 | WP_089356690.1 | -
HXAND: Hypoxanthine dehydrogenase | H2O + Hypoxanthine + NAD+ -> H+ + NADH + Xanthine | cytosol | 1.17.1.4 | WP_089358407.1 | -
PUNP7: Purine-nucleoside phosphorylase (Xanthosine) | Phosphate + Xanthosine <-> Alpha-D-Ribose 1-phosphate + Xanthine | cytosol | 2.4.2.1 | WP_089358395.1 | -
PUNP1: Purine-nucleoside phosphorylase (Adenosine) | Adenosine + Phosphate <-> Adenine + Alpha-D-Ribose 1-phosphate | cytosol | 2.4.2.1 | WP_089358395.1 | -
ADPT: Adenine phosphoribosyltransferase | Adenine + 5-Phospho-alpha-D-ribose 1-diphosphate -> AMP + Diphosphate | cytosol | 2.4.2.8 | WP_089355919.1 | -
PUNP2: Purine-nucleoside phosphorylase (Deoxyadenosine) | Deoxyadenosine + Phosphate <-> 2-Deoxy-D-ribose 1-phosphate + Adenine | cytosol | 2.4.2.1 | WP_089358395.1 | -
DURIPP: Deoxyuridine phosphorylase | Deoxyuridine + Phosphate <-> 2-Deoxy-D-ribose 1-phosphate + Uracil | cytosol | 2.4.2.4 | WP_089358395.1 | -
PUNP4: Purine-nucleoside phosphorylase (Deoxyguanosine) | Deoxyguanosine + Phosphate <-> 2-Deoxy-D-ribose 1-phosphate + Guanine | cytosol | 2.4.2.4 | WP_089358395.1 | -
PUNP6: Purine-nucleoside phosphorylase (Deoxyinosine) | Deoxyinosine + Phosphate <-> 2-Deoxy-D-ribose 1-phosphate + Hypoxanthine | cytosol | 2.4.2.4 | WP_089358395.1 | -
TMDPP: Thymidine phosphorylase | Phosphate + Thymidine <-> 2-Deoxy-D-ribose 1-phosphate + Thymine | cytosol | 2.4.2.4 | - | -
PUNP5: Purine-nucleoside phosphorylase (Inosine) | Inosine + Phosphate <-> Hypoxanthine + Alpha-D-Ribose 1-phosphate | cytosol | 2.4.2.15 | WP_089358395.1 | -
PUNP3: Purine-nucleoside phosphorylase (Guanosine) | Guanosine + Phosphate <-> Guanine + Alpha-D-Ribose 1-phosphate | cytosol | 2.4.2.15 | WP_089358395.1 | -
GUAPRT: Guanine phosphoribosyltransferase | Guanine + 5-Phospho-alpha-D-ribose 1-diphosphate -> GMP + Diphosphate | cytosol | 2.4.2.8 | WP_089355919.1 | -
GK1: Guanylate kinase (GMP:ATP) | ATP + GMP <-> ADP + GDP | cytosol | 2.7.4.8 | WP_089356779.1 | -
NTD9: 5'-nucleotidase (GMP) | GMP + H2O -> Guanosine + Phosphate | cytosol | 3.1.3.5 | WP_089356296.1 | -
PYNP2r: Pyrimidine-nucleoside phosphorylase (uracil) | Phosphate + Uridine <-> Alpha-D-Ribose 1-phosphate + Uracil | cytosol | 2.4.2.3 | WP_089357547.1 | -
UPPRT: Uracil phosphoribosyltransferase | 5-Phospho-alpha-D-ribose 1-diphosphate + Uracil -> Diphosphate + UMP | cytosol | 2.4.2.9 | WP_089356758.1 or WP_089357253.1 | -
NTD2: 5'-nucleotidase (UMP) | H2O + UMP -> Phosphate + Uridine | cytosol | 3.1.3.5 | WP_089356296.1 or WP_089356486.1 | -
URIK1: Uridine kinase  ATPUridine | ATP + Uridine -> ADP + H+ + UMP | cytosol | 2.7.1.48 | WP_089356466.1 or WP_089356847.1 | -
UMPK: UMP kinase | ATP + UMP <-> ADP + UDP | cytosol | 2.7.4.4 | WP_089356782.1 or WP_089357477.1 or WP_089357622.1 | -
URIK2: Uridine kinase (GTP:Uridine) | GTP + Uridine -> GDP + H+ + UMP | cytosol | 2.7.1.48 | WP_089356466.1 or WP_089356847.1 | -
XAND: Xanthine dehydrogenase | H2O + NAD+ + Xanthine -> H+ + NADH + Urate | cytosol | 1.17.1.4 | WP_089358407.1 | -
AP4AS: Ap4A synthetase | 2 ATP + H+ -> P1,P4-Bis(5'-adenosyl) tetraphosphate + Diphosphate | cytosol | 2.7.7 | WP_089356893.1 | -
AP4AH: Ap4A hydrolase | P1,P4-Bis(5'-adenosyl) tetraphosphate + H2O -> 2 ADP + 2 H+ | cytosol | 3.6.1.41 | WP_089358436.1 | -
ATPHs: ATP amine hydrolysis (spontaneous) | ATP + H+ + H2O -> ITP + Ammonium | cytosol | 3.5.4.18 | none (spontaneous) | -
ADK4: Adentylate kinase (ITP) | AMP + ITP <-> ADP + IDP | cytosol | - | WP_089356529.1 | -
NTP10: Nucleoside-triphosphatase (ITP) | H2O + ITP -> H+ + IDP + Phosphate | cytosol | 3.6.1.5 | WP_089355221.1 or WP_089356953.1 | -
NTPP9: Nucleoside triphosphate pyrophosphorylase (itp) | H2O + ITP -> H+ + IMP + Diphosphate | cytosol | 3.6.1.8 | WP_089354833.1 or WP_089356467.1 | -
NTD11: 5'-nucleotidase (IMP) | H2O + IMP -> Inosine + Phosphate | cytosol | 3.1.3.5 | WP_089356296.1 | -
INSK: Insosine kinase | ATP + Inosine -> ADP + H+ + IMP | cytosol | 2.7.1.73 | - | -
CSND: Cytosine deaminase | Cytosine + H+ + H2O -> Ammonium + Uracil | cytosol | 3.5.4.1 | WP_089356695.1 | -
CYTK1: Cytidylate kinase (CMP) | ATP + CMP <-> ADP + CDP | cytosol | 2.7.4.25 | WP_089357477.1 or WP_089357622.1 | -
NDPK3: Nucleoside-diphosphate kinase (ATP:CDP) | ATP + CDP <-> ADP + CTP | cytosol | 2.7.4.6 | WP_089356471.1 | -
NTP5: Nucleoside-triphosphatase (CTP) | CTP + H2O -> CDP + H+ + Phosphate | cytosol | 3.6.1.5 | WP_089356953.1 | -
PYK4: Pyruvate kinase(4) | CDP + H+ + Phosphoenolpyruvate -> CTP + Pyruvate | cytosol | 2.7.1.40 | WP_089358161.1 | -
NTPP4: Nucleoside triphosphate pyrophosphorylase (ctp) | CTP + H2O -> CMP + H+ + Diphosphate | cytosol | 3.6.1.8 | WP_089354833.1 or WP_089357602.1 | -
RNDR3: Ribonucleoside-diphosphate reductase (CDP) | CDP + Reduced thioredoxin -> DCDP + H2O + Oxidized thioredoxin | cytosol | 1.17.4.1 | WP_089357673.1 or WP_089357778.1 or (WP_089357498.1 and WP_089357499.1) | -
CYTK2: Cytidylate kinase (dCMP) | ATP + DCMP <-> ADP + DCDP | cytosol | 2.7.4.25 | WP_089357622.1 | -
NDPK7: Nucleoside-diphosphate kinase (ATP:dCDP) | ATP + DCDP <-> ADP + DCTP | cytosol | 2.7.4.6 | WP_089356471.1 | -
NTPP3: Nucleoside triphosphate pyrophosphorylase (dctp) | DCTP + H2O -> DCMP + H+ + Diphosphate | cytosol | 3.6.1.65 | WP_089354833.1 or WP_089357602.1 | -
NTD3: 5'-nucleotidase (dCMP) | DCMP + H2O -> Deoxycytidine + Phosphate | cytosol | 3.1.3.89 | WP_089356296.1 | -
DCYTD: Deoxycytidine deaminase | Deoxycytidine + H+ + H2O -> Deoxyuridine + Ammonium | cytosol | 3.5.4.5 | WP_089355894.1 | -
DURIK1: Deoxyuridine kinase (ATP:Deoxyuridine) | ATP + Deoxyuridine -> ADP + DUMP + H+ | cytosol | 2.7.1.21 | WP_089355193.1 | -
NTD1: 5'-nucleotidase (dUMP) | DUMP + H2O -> Deoxyuridine + Phosphate | cytosol | 3.1.3.89 | WP_089356296.1 or WP_089356486.1 | -
TMDS: Thymidylate synthase | DUMP + 5,10-Methylenetetrahydrofolate -> 7,8-Dihydrofolate + DTMP | cytosol | 2.1.1.45 | WP_089355636.1 | -
DTMPK: DTMP kinase | ATP + DTMP <-> ADP + DTDP | cytosol | 2.7.4.9 | - | -
NDPK4: Nucleoside-diphosphate kinase (ATP:dTDP) | ATP + DTDP <-> ADP + DTTP | cytosol | 2.7.4.6 | WP_089356471.1 | -
NTPP7: Nucleoside triphosphate pyrophosphorylase (dttp) | DTTP + H2O -> DTMP + H+ + Diphosphate | cytosol | 3.6.1.19 | WP_089354833.1 | -
NTD5: 5'-nucleotidase (dTMP) | DTMP + H2O -> Phosphate + Thymidine | cytosol | 3.1.3.89 | WP_089356296.1 or WP_089356486.1 | -
TMDK1: Thymidine kinase (ATP:thymidine) | ATP + Thymidine -> ADP + DTMP + H+ | cytosol | 2.7.1.21 | WP_089355193.1 | -
URIDK2r: Uridylate kinase (dUMP) | ATP + DUMP <-> ADP + DUDP | cytosol | 2.7.4.9 | WP_089357622.1 | -
NDPK6: Nucleoside-diphosphate kinase (ATP:dUDP) | ATP + DUDP <-> ADP + DUTP | cytosol | 2.7.4.6 | WP_089356471.1 | -
DUTPDP: DUTP diphosphatase | DUTP + H2O -> DUMP + H+ + Diphosphate | cytosol | 3.6.1.23 | WP_089354833.1 | -
DGUNC: Diguanylate cyclase | 2 GTP -> 2 Diphosphate + Cyclic diguanosine monophosphate | cytosol | - | WP_089356361.1 or WP_089356615.1 or WP_089357706.1 or WP_089357773.1 | -
GTPHs: GTP amine hydrolysis (spontaneous) | GTP + H+ + H2O -> Ammonium + XTP | cytosol | - | none (spontaneous) | -
NTPP11: Nucleoside triphosphate pyrophosphorylase (xtp) | H2O + XTP -> H+ + Diphosphate + Xanthosine 5'-phosphate | cytosol | 3.6.1.66 | WP_089356467.1 | -
NTD10: 5'-nucleotidase (XMP) | H2O + Xanthosine 5'-phosphate -> Phosphate + Xanthosine | cytosol | 3.1.3.5 | WP_089356296.1 | -
LDGUNPD: Linear diguanylate phosphodiesterase | H2O + 5-Phosphoguanylyl(3->5)guanosine -> 2 GMP + H+ | cytosol | - | - | -
NDPK1: Nucleoside-diphosphate kinase (ATP:GDP) | ATP + GDP <-> ADP + GTP | cytosol | 2.7.4.6 | WP_089356471.1 | -
NDPK2: Nucleoside-diphosphate kinase (ATP:UDP) | ATP + UDP <-> ADP + UTP | cytosol | 2.7.4.6 | WP_089356471.1 | -
NTPP8: Nucleoside triphosphate pyrophosphorylase (utp) | H2O + UTP -> H+ + Diphosphate + UMP | cytosol | 3.6.1.8 | WP_089354833.1 | -
NNATr: Nicotinate-nucleotide adenylyltransferase | ATP + H+ + Nicotinate D-ribonucleotide <-> Deamino-NAD+ + Diphosphate | cytosol | 2.7.7.18 | WP_089356780.1 | -
NTD4: 5'-nucleotidase (CMP) | CMP + H2O -> Cytidine + Phosphate | cytosol | 3.1.3.91 | WP_089356296.1 | -
CYTD: Cytidine deaminase | Cytidine + H+ + H2O -> Ammonium + Uridine | cytosol | 3.5.4.5 | WP_089355894.1 | -
CYTDK1: ATP:cytidine 5'-phosphotransferase | ATP + Cytidine -> ADP + CMP + H+ | cytosol | 2.7.1.48 | WP_089356466.1 or WP_089356847.1 | -
CYTDK2: Cytidine kinase (GTP) | Cytidine + GTP -> CMP + GDP + H+ | cytosol | 2.7.1.48 | WP_089356466.1 or WP_089356847.1 | -
NTD7: 5'-nucleotidase (AMP) | AMP + H2O -> Adenosine + Phosphate | cytosol | 3.1.3.5 | WP_089356296.1 | -
ADNK1: Adenosine kinase | Adenosine + ATP -> ADP + AMP + H+ | cytosol | 2.7.1.74 | WP_089356529.1 or WP_089357567.1 | -
NTP3: Nucleoside-triphosphatase (GTP) | GTP + H2O -> GDP + H+ + Phosphate | cytosol | 3.6.5.6 | WP_089356953.1 | -
NTPP2: Nucleoside triphosphate pyrophosphorylase (gtp) | GTP + H2O -> GMP + H+ + Diphosphate | cytosol | 3.6.1.8 | WP_089354833.1 | -
NTPP6: Nucleoside triphosphate pyrophosphorylase (atp) | ATP + H2O -> AMP + H+ + Diphosphate | cytosol | 3.6.1.8 | WP_089354833.1 | -
NTPTP2: Nucleoside triphosphate tripolyhydrolase | GTP + H2O -> Guanosine + Inorganic triphosphate | cytosol | - | WP_089355804.1 | -
PYK2: Pyruvate kinase(2) | H+ + Phosphoenolpyruvate + UDP -> Pyruvate + UTP | cytosol | 2.7.1.40 | WP_089358161.1 | -
PYK3: Pyruvate kinase(3) | GDP + H+ + Phosphoenolpyruvate -> GTP + Pyruvate | cytosol | 2.7.1.40 | WP_089358161.1 | -
RNDR1: Ribonucleoside-diphosphate reductase (ADP) | ADP + Reduced thioredoxin -> DADP + H2O + Oxidized thioredoxin | cytosol | 1.17.4.1 | WP_089357673.1 or WP_089357778.1 or (WP_089357498.1 and WP_089357499.1) | -
DADK: Deoxyadenylate kinase | ATP + DAMP <-> ADP + DADP | cytosol | 2.7.4.3 | WP_089355667.1 or WP_089356529.1 | -
NDPK8: Nucleoside-diphosphate kinase (ATP:dADP) | ATP + DADP <-> ADP + DATP | cytosol | 2.7.4.6 | WP_089356471.1 | -
DATPHs: DATP amine hydrolysis (spontaneous) | DATP + H+ + H2O -> DITP + Ammonium | cytosol | - | none (spontaneous) | -
NTPP10: Nucleoside triphosphate pyrophosphorylase (ditp) | DITP + H2O -> DIMP + H+ + Diphosphate | cytosol | 3.6.1.66 | WP_089354833.1 or WP_089356467.1 | -
NTD12: 5'-nucleotidase (dIMP) | DIMP + H2O -> Deoxyinosine + Phosphate | cytosol | - | - | -
NTPP5: Nucleoside triphosphate pyrophosphorylase (datp) | DATP + H2O -> DAMP + H+ + Diphosphate | cytosol | 3.6.1.19 | WP_089354833.1 | -
NTD6: 5'-nucleotidase (dAMP) | DAMP + H2O -> Deoxyadenosine + Phosphate | cytosol | 3.1.3.89 | WP_089356296.1 | -
RNDR2: Ribonucleoside-diphosphate reductase (GDP) | GDP + Reduced thioredoxin -> DGDP + H2O + Oxidized thioredoxin | cytosol | 1.17.4.1 | WP_089357673.1 or WP_089357778.1 or (WP_089357498.1 and WP_089357499.1) | -
DGK1: Deoxyguanylate kinase (dGMP:ATP) | ATP + DGMP <-> ADP + DGDP | cytosol | 2.7.4.8 | WP_089356779.1 | -
NDPK5: Nucleoside-diphosphate kinase (ATP:dGDP) | ATP + DGDP <-> ADP + DGTP | cytosol | 2.7.4.6 | WP_089356471.1 | -
NTPP1: Nucleoside triphosphate pyrophosphorylase (dgtp) | DGTP + H2O -> DGMP + H+ + Diphosphate | cytosol | 3.6.1.19 | WP_089354833.1 | -
NTD8: 5'-nucleotidase (dGMP) | DGMP + H2O -> Deoxyguanosine + Phosphate | cytosol | 3.1.3.89 | WP_089356296.1 | -
NTPTP1: Nucleoside triphosphate tripolyhydrolase | DGTP + H2O -> Deoxyguanosine + Inorganic triphosphate | cytosol | 3.1.5.1 | WP_089355272.1 or WP_089355804.1 | -
RNDR4: Ribonucleoside-diphosphate reductase (UDP) | Reduced thioredoxin + UDP -> DUDP + H2O + Oxidized thioredoxin | cytosol | 1.17.4.1 | WP_089357673.1 or WP_089357778.1 or (WP_089357498.1 and WP_089357499.1) | -